Pyrimidine synthesis in Kingella oralis ATCC 51147
Subsystem of AGORA2 Kingella oralis ATCC 51147, a genome-scale metabolic model of Kingella oralis ATCC 51147, version 2.01. It holds 9 reactions and 14 genes.
Reactions are grouped by the subsystem they have in other AGORA2 strains.

- L-aspartate + Carbamoyl phosphate → N-Carbamoyl-L-aspartate + H+ + phosphate in the cytoplasm. aspartate carbamoyltransferase (EC 2.1.3.2), encoded by 629741.3.1558_5.peg.
- (S)-dihydroorotate + H2O ⇌ N-Carbamoyl-L-aspartate + H+ in the cytoplasm. Dihydroorotase (EC 3.5.2.3), encoded by 629741.3.762_6.peg.
- ATP + L-glutamine + H2O + UTP → ADP + CTP + L-glutamate + 2 H+ + phosphate in the cytoplasm. CTP Synthase (Glutamine) (EC 6.3.4.2), encoded by 629741.3.1027_19.peg.
- (S)-dihydroorotate + Ubiquinone-8 → Orotate + Ubiquinol-8 in the cytoplasm. dihydoorotic acid dehydrogenase (quinone8) (EC 1.3.5.2), encoded by 629741.3.1278_12.peg.
- Orotate + 5-Phospho-alpha-D-ribose 1-diphosphate → Orotidine 5-phosphate + Diphosphate in the cytoplasm. Orotidine-5-phosphate pyrophosphate phosphoribosyltransferase (EC 2.4.2.10), encoded by 629741.3.734_13.peg.
- H+ + Orotidine 5-phosphate → CO2 + UMP in the cytoplasm. Orotidine-5-Phosphate Decarboxylase (EC 4.1.1.23), encoded by 629741.3.688_14.peg.
- (S)-dihydroorotate + Menaquinone 8 → Menaquinol 8 + Orotate in the cytoplasm. dihydroorotic acid (menaquinone-8) (EC 1.3.5.2), encoded by 629741.3.1278_12.peg.
- GTP + Thymidine → dTMP + GDP + H+ in the cytoplasm. thymidine kinase GTPThymidine (EC 2.7.1.21), no gene assigned.
- alpha-D-Ribose 5-phosphate + uracil ⇌ H2O + Pseudouridine 5-phosphate in the cytoplasm. yUMP synthetase (EC 4.2.1.70), encoded by ((g.2656.peg.1213 or g.2656.peg.3075) and g.2656.peg.2053) or (g.2656.peg.1058 and g.2656.peg.49 and g.2656.peg.498 and g.2656.peg.763 and g.2656.peg.1973 and unknown gene).